# Sirt3
Organism: Rattus norvegicus (translated from human by orthology)
Identifier: A0A8I5XWT5

Regulation collected from pathway and interaction resources:
Cdk1 (Cyclin-dependent kinase 1) activates Sirt3 [PhosphoSite, REACH, RLIMS-P, SIGNOR, Sparser, iPTMnet; PMID 26141949]
Flt3 inhibits Sirt3 [SIGNOR; PMID 34289383]
Binding partners, no direction known: Dnm1l [HPRD, SPIKE; PMID 16169070]; Pex5 [HPRD, SPIKE; PMID 16189514]